Calvin cycle in Pseudoprimorskyibacter insulae

Class: Carbohydrate biosynthesis. Proteins placed by automatic annotation (unreviewed entries).

Member: fructose-bisphosphate aldolase (EC 4.1.2.13). Genes: fbaA (PRI8871_01288, A0A2R8ATV4)
  beta-D-fructose 1,6-bisphosphate = D-glyceraldehyde 3-phosphate + dihydroxyacetone phosphate [RHEA:14729]
